Organism: Rosa chinensis

Inferred computationally, by protein orthology, from the curated rice pathway; names of forms and residue numbers follow that pathway's proteins.

Steps:

(1) leucodelphinidin+O2+alpha-ketoglutarate->delphinidin+H2O+CO2+succinate
Inputs: leucodelphinidin + O2 + 2OG
Outputs: delphinidin + H2O + CO2 + SUCCA
Takes place in: cytosol
Catalyst: LOC112179310, dioxygenase activity
Where:
  leucodelphinidin = flavan-3,3',4,4',5,5',7-heptol
  2OG = 2-oxoglutarate(2-)
  SUCCA = succinate(2-)

Participating genes (1): LOC112179310

Pathway: Anthocyanin biosynthesis (delphinidin 3-O-glucoside)
Plant Reactome R-RCH-1119514; GO: anthocyanin-containing compound metabolic process (GO:0046283)

Part of: Secondary metabolism